2016519.3 (emmamglass/ProbioticsAndWomensHealth): Fatty Acid Degradation
Organism: Francisella opportunistica
10 reactions and 7 genes.
The model file names no subsystems; reactions are grouped by the subsystem or pathway that their identifiers have in BiGG, VMH, KEGG or MetaCyc, so a group may be only a fragment of its pathway.
Gene identifiers with a prefix, such as frm:BBG19_0342, appear to be sequence matches in KEGG and can belong to other species.

reaction | equation | compartment | EC | gene rule | PMID
rxn31412_c: Butanoyl-CoA:oxygen 2-oxidoreductase | FAD + Butyryl-CoA <-> FADH2 + Crotonyl-CoA | cytosol | 1.3.3.6, 1.3.8.1, 1.3.99.- | frm:BBG19_0342 | -
rxn34630_c: Probable Enoyl-Coa Hydratase/Isomerase | Crotonyl-CoA + H2O <-> (S)-3-Hydroxybutyryl-CoA | cytosol | 4.2.1.-, 4.2.1.17, 4.2.1.55 | ngv:CDO52_07320 or dex:HWD60_13890 | -
rxn02345_c: (S)-3-Hydroxybutanoyl-CoA 3-epimerase | (S)-3-Hydroxybutyryl-CoA <-> (R)-3-Hydroxybutanoyl-CoA | cytosol | 5.1.2.3 | ngv:CDO52_07320 | -
rxn27455_c: Long-Chain-3-Hydroxyacyl-Coa Dehydrogenase | NAD + (S)-3-Hydroxybutyryl-CoA <-> Acetoacetyl-CoA + NADH + H+ | cytosol | 1.1.1.211, 1.1.1.35 | ngv:CDO52_07320 or frm:BBG19_0341 | -
rxn01802_c: Glutaryl-CoA:(acceptor) 2,3-oxidoreductase (decarboxylating) | FAD + H+ + Glutaryl-CoA <-> CO2 + Crotonyl-CoA + FADH2 | cytosol | 1.3.99.7 | - | -
rxn31441_c: Lauroyl-CoA:(acceptor) 2,3-oxidoreductase | FADH2 + (2E)-Dodecenoyl-CoA -> Lauroyl-CoA + FAD | cytosol | 1.3.3.6, 1.3.99.-, 1.3.99.13 | frm:BBG19_0342 | -
rxn31439_c: Octanoyl-CoA:oxygen 2-oxidoreductase | FADH2 + (2E)-Octenoyl-CoA -> Octanoyl-CoA + FAD | cytosol | 1.3.3.6, 1.3.99.-, 1.3.99.13 | frm:BBG19_0342 | -
rxn31451_c: Decanoyl-CoA:(acceptor) 2,3-oxidoreductase | FADH2 + (2E)-Decenoyl-CoA -> Decanoyl-CoA + FAD | cytosol | 1.3.3.6, 1.3.99.-, 1.3.99.13 | frm:BBG19_0342 | -
rxn05871_c: primary_alcohol:NAD+ oxidoreductase | 1-Alcohol + NAD <-> NADH + H+ + RCHO | cytosol | 1.1.1.1, 1.1.1.71 | frm:BBG19_0914 or frm:BBG19_1383 | -
rxn15053_c: Aldehyde:NAD+ oxidoreductase | RCHO + H2O + NAD <-> Fatty acid + NADH + 2 H+ | cytosol | 1.2.1.3, 1.2.1.5 | frm:BBG19_0747 | -